Pathway: Galactose metabolism - Paenibacillus tundrae
KEGG pathway ptun00052
Organism: Paenibacillus tundrae (Prokaryotes > Bacteria > Bacilli > Paenibacillus)
Derived from the reference map by orthology, which does not show that the pathway is active here.
Only part of this genome's gene assignments is listed here.
Class: Metabolism > Carbohydrate metabolism

Galactose degradation, Leloir pathway, galactose => alpha-D-glucose-1P (module M00632, complete in this genome)
1. D-Galactose => alpha-D-Galactose. Reaction R10619.
2. alpha-D-Galactose => alpha-D-Galactose 1-phosphate. Reaction R01092.
3. alpha-D-Galactose 1-phosphate + UDP-glucose <=> UDP-alpha-D-galactose + D-Glucose 1-phosphate. UDP-glucose + alpha-D-Galactose 1-phosphate <=> D-Glucose 1-phosphate + UDP-alpha-D-galactose (R00955, EC 2.7.7.12). Catalysed by UDPglucose--hexose-1-phosphate uridylyltransferase: V6W81_22355.
4. UDP-alpha-D-galactose <=> UDP-glucose. UDP-glucose <=> UDP-alpha-D-galactose (R00291, EC 5.1.3.2). Catalysed by UDP-glucose 4-epimerase: galE (V6W81_22360).

Further reactions
- D-Tagatose 6-phosphate <=> D-Tagatose 1,6-bisphosphate. D-Tagatose 6-phosphate + ATP <=> D-Tagatose 1,6-bisphosphate + ADP (R03236, EC 2.7.1.11). Catalysed by 6-phosphofructokinase 1: pfkA (V6W81_10090).
- D-Tagatose 6-phosphate <=> D-Tagatose 1,6-bisphosphate. CTP + D-Tagatose 6-phosphate <=> CDP + D-Tagatose 1,6-bisphosphate (R03237, EC 2.7.1.11). Catalysed by 6-phosphofructokinase 1: pfkA.
- D-Tagatose 6-phosphate <=> D-Tagatose 1,6-bisphosphate. UTP + D-Tagatose 6-phosphate <=> UDP + D-Tagatose 1,6-bisphosphate (R03238, EC 2.7.1.11). Catalysed by 6-phosphofructokinase 1: pfkA.
- D-Tagatose 6-phosphate <=> D-Tagatose 1,6-bisphosphate. ITP + D-Tagatose 6-phosphate <=> IDP + D-Tagatose 1,6-bisphosphate (R03239, EC 2.7.1.11). Catalysed by 6-phosphofructokinase 1: pfkA.
- D-Galactose <=> D-Tagatose (R13545, EC 5.3.1.4). Catalysed by L-arabinose isomerase: araA (V6W81_28730).
- Lactose => alpha-D-Glucose + D-Galactose. Lactose + H2O <=> alpha-D-Glucose + D-Galactose (R01678, EC 3.2.1.23). Catalysed by beta-galactosidase: V6W81_04665.
- Galactan => D-Galactose. Galactan + H2O <=> D-Galactose + Galactan (R01105, EC 3.2.1.23). Catalysed by beta-galactosidase: V6W81_04665.
- D-Glucose 1-phosphate <=> UDP-glucose. UTP + D-Glucose 1-phosphate <=> Diphosphate + UDP-glucose (R00289, EC 2.7.7.9). Catalysed by UTP--glucose-1-phosphate uridylyltransferase: galU (V6W81_06055), galU (V6W81_13205), galU (V6W81_25880).

Modules complete in this genome
- Galactose degradation, Leloir pathway, galactose => alpha-D-glucose-1P (M00632)
- UDP-Gal biosynthesis, Gal => UDP-Gal (M00554)
